Organism: Candidatus Nitrosacidicoccus tergens. Proteins placed by automatic annotation (unreviewed entries).

Sub-pathway: 2-hydroxy-3-oxobutyl phosphate from D-ribulose 5-phosphate
Step 1 of 1: 3,4-dihydroxy-2-butanone-4-phosphate synthase (EC 4.1.99.12). Genes: ribB (NSCAC_0426, A0A7G1Q839)
  D-ribulose 5-phosphate = (2S)-2-hydroxy-3-oxobutyl phosphate + formate + H(+) [RHEA:18457]

Sub-pathway: 5-amino-6-(D-ribitylamino)uracil from GTP
Step 2 of 4: diaminohydroxyphosphoribosylaminopyrimidine deaminase (EC 3.5.4.26); 5-amino-6-(5-phosphoribosylamino)uracil reductase (EC 1.1.1.193). Genes: ribD (NSCAC_0424, A0A7G1Q8E5)
  2,5-diamino-6-hydroxy-4-(5-phosphoribosylamino)-pyrimidine + H2O + H(+) = 5-amino-6-(5-phospho-D-ribosylamino)uracil + NH4(+) [RHEA:21868]
  5-amino-6-(5-phospho-D-ribitylamino)uracil + NADP(+) = 5-amino-6-(5-phospho-D-ribosylamino)uracil + NADPH + H(+) [RHEA:17845]

Sub-pathway: riboflavin from 2-hydroxy-3-oxobutyl phosphate and 5-amino-6-(D-ribitylamino)uracil
Step 1 of 2: 6,7-dimethyl-8-ribityllumazine synthase (EC 2.5.1.78). Genes: ribE (NSCAC_0396, A0A7G1Q812)
  (2S)-2-hydroxy-3-oxobutyl phosphate + 5-amino-6-(D-ribitylamino)uracil = 6,7-dimethyl-8-(1-D-ribityl)lumazine + phosphate + 2 H2O + H(+) [RHEA:26152]

Pathway: riboflavin biosynthesis (cofactor biosynthesis) in Candidatus Nitrosacidicoccus tergens.
